MapMan bin: RNA biosynthesis > transcriptional regulation > transcriptional repression > transcriptional co-repressor (AFP/NINJA)
Species: Lonicera japonica
Database: MapMan bin assignment (PLAZA 5.0)
Identifier: 15.5.51.3
Parent bin: RNA biosynthesis > transcriptional regulation > transcriptional repression

Genes assigned to this bin (6):
- Lj2A1125T48
- Lj3A1029T40
- Lj4A119G47
- Lj6A778T62
- Lj7C659T11
- Lj8C70G12
